A KEGG organism pathway
Organism: Saliniradius amylolyticus (Prokaryotes > Bacteria > other Gammaproteobacteria > Saliniradius)
Projected from a reference pathway through KEGG orthologs, so not all of it need apply to this organism.

## Reaction sequence 1
1. 5-Phospho-alpha-D-ribose 1-diphosphate <=> 1-(5-Phospho-D-ribosyl)-ATP. 1-(5-Phospho-D-ribosyl)-ATP + Diphosphate <=> ATP + 5-Phospho-alpha-D-ribose 1-diphosphate (R01071, EC 2.4.2.17). Catalysed by ATP phosphoribosyltransferase: hisG (HMF8227_00974).
2. 1-(5-Phospho-D-ribosyl)-ATP => Phosphoribosyl-AMP. 1-(5-Phospho-D-ribosyl)-ATP + H2O <=> Phosphoribosyl-AMP + Diphosphate (R04035, EC 3.6.1.31). Catalysed by phosphoribosyl-AMP cyclohydrolase / phosphoribosyl-ATP pyrophosphohydrolase: HMF8227_00967.
3. Phosphoribosyl-AMP => 5-(5-Phospho-D-ribosylaminoformimino)-1-(5-phosphoribosyl)-imidazole-4-carboxamide. Phosphoribosyl-AMP + H2O <=> 5-(5-Phospho-D-ribosylaminoformimino)-1-(5-phosphoribosyl)-imidazole-4-carboxamide (R04037, EC 3.5.4.19). Catalysed by phosphoribosyl-AMP cyclohydrolase / phosphoribosyl-ATP pyrophosphohydrolase: HMF8227_00967.
4. 5-(5-Phospho-D-ribosylaminoformimino)-1-(5-phosphoribosyl)-imidazole-4-carboxamide <=> N-(5'-Phospho-D-1'-ribulosylformimino)-5-amino-1-(5''-phospho-D-ribosyl)-4-imidazolecarboxamide (R04640, EC 5.3.1.16). Catalysed by phosphoribosylformimino-5-aminoimidazole carboxamide ribotide isomerase: hisA (HMF8227_00969).
5. N-(5'-Phospho-D-1'-ribulosylformimino)-5-amino-1-(5''-phospho-D-ribosyl)-4-imidazolecarboxamide => D-erythro-1-(Imidazol-4-yl)glycerol 3-phosphate. N-(5'-Phospho-D-1'-ribulosylformimino)-5-amino-1-(5''-phospho-D-ribosyl)-4-imidazolecarboxamide + L-Glutamine <=> D-erythro-1-(Imidazol-4-yl)glycerol 3-phosphate + 1-(5'-Phosphoribosyl)-5-amino-4-imidazolecarboxamide + L-Glutamate (R04558, EC 4.3.2.10). Catalysed by imidazole glycerol-phosphate synthase subunit HisF: hisF (HMF8227_00968); imidazole glycerol-phosphate synthase subunit HisH: hisH (HMF8227_00970).
6. D-erythro-1-(Imidazol-4-yl)glycerol 3-phosphate => 3-(Imidazol-4-yl)-2-oxopropyl phosphate. D-erythro-1-(Imidazol-4-yl)glycerol 3-phosphate <=> 3-(Imidazol-4-yl)-2-oxopropyl phosphate + H2O (R03457, EC 4.2.1.19). Catalysed by imidazoleglycerol-phosphate dehydratase / histidinol-phosphatase: hisB (HMF8227_00971).
7. 3-(Imidazol-4-yl)-2-oxopropyl phosphate <=> L-Histidinol phosphate. L-Histidinol phosphate + 2-Oxoglutarate <=> 3-(Imidazol-4-yl)-2-oxopropyl phosphate + L-Glutamate (R03243, EC 2.6.1.9). Catalysed by histidinol-phosphate aminotransferase: hisC (HMF8227_00972).
8. L-Histidinol phosphate => L-Histidinol. L-Histidinol phosphate + H2O <=> L-Histidinol + Orthophosphate (R03013, EC 3.1.3.15). Catalysed by imidazoleglycerol-phosphate dehydratase / histidinol-phosphatase: hisB.
9. L-Histidinol => L-Histidinal. L-Histidinol + NAD+ <=> L-Histidinal + NADH + H+ (R03012, EC 1.1.1.23). Catalysed by histidinol dehydrogenase: hisD (HMF8227_00973).
10. L-Histidinal => L-Histidine. L-Histidinal + H2O + NAD+ <=> L-Histidine + NADH + H+ (R01163, EC 1.1.1.23). Catalysed by histidinol dehydrogenase: hisD.

## Reaction sequence 2 (genes listed for only part of it)
1. L-Histidine => Urocanate. L-Histidine <=> Urocanate + Ammonia (R01168, EC 4.3.1.3). Catalysed by histidine ammonia-lyase: hutH (HMF8227_00153).
2. Urocanate => 4-Imidazolone-5-propanoate. 4-Imidazolone-5-propanoate <=> Urocanate + H2O (R02914, EC 4.2.1.49). Catalysed by urocanate hydratase: hutU (HMF8227_00152).
3. 4-Imidazolone-5-propanoate => N-Formimino-L-glutamate. 4-Imidazolone-5-propanoate + H2O <=> N-Formimino-L-glutamate (R02288, EC 3.5.2.7). Catalysed by imidazolonepropionase: hutI (HMF8227_00150).
4. N-Formimino-L-glutamate => N-Formyl-L-glutamate. Reaction R02286. No gene is listed for this step.
5. N-Formyl-L-glutamate => L-Glutamate. Reaction R00525. No gene is listed for this step.
  Alternative to steps 4-5: N-Formimino-L-glutamate => L-Glutamate. N-Formimino-L-glutamate + H2O <=> L-Glutamate + Formamide (R02285, EC 3.5.3.8). Catalysed by formiminoglutamase: hutG (HMF8227_00140).

## Further reactions
  L-Glutamate + L-Cysteine => gamma-L-Glutamyl-L-cysteine. ATP + L-Glutamate + L-Cysteine <=> ADP + Orthophosphate + gamma-L-Glutamyl-L-cysteine (R00894, EC 6.3.2.2). Catalysed by glutamate---cysteine ligase: gshA (HMF8227_01973).
  Imidazole-4-acetaldehyde => Imidazole-4-acetate. Imidazole-4-acetaldehyde + NAD+ + H2O <=> Imidazole-4-acetate + NADH + H+ (R04065, EC 1.2.1.3). Catalysed by aldehyde dehydrogenase (NAD+): HMF8227_00223, HMF8227_02833.

This pathway is Histidine metabolism - Saliniradius amylolyticus.
KEGG pathway salh00340
Class: Metabolism > Amino acid metabolism

## Modules complete in this genome
  Histidine biosynthesis, PRPP => histidine (M00026)
  Histidine degradation, histidine => N-formiminoglutamate => glutamate (M00045)
